A KEGG organism pathway
Organism: Synechococcus sp. CB0101 (Prokaryotes > Bacteria > Cyanobacteriota > Synechococcus)
Genes are placed on KEGG's reference pathway by orthology. The organism may not use every step.

Genes:
- CB0101_02710: hypothetical protein [K03666]
- CB0101_10530: anthranilate synthase component I [K01657; EC 4.1.3.27]
- CB0101_08060: 3-deoxy-7-phosphoheptulonate synthase [K01626; EC 2.5.1.54]
- CB0101_13355: hypothetical protein [K02055]
- CB0101_05595: branched-chain amino acid ABC transporter substrate-binding protein [K01999]
- CB0101_05600: branched-chain amino acid ABC transporter permease [K01997]
- CB0101_05605: branched-chain amino acid ABC transporter permease [K01998]
- CB0101_05610: ABC transporter ATP-binding protein [K01995]
- CB0101_05615: ABC transporter ATP-binding protein [K01996]
- CB0101_06390: long-chain fatty acid--CoA ligase [K01897; EC 6.2.1.3]
- CB0101_01265: Crp/Fnr family transcriptional regulator [K10914]
- CB0101_04180: Crp/Fnr family transcriptional regulator [K10914]
- CB0101_07420: Crp/Fnr family transcriptional regulator [K10914]
- CB0101_07760: cyclic nucleotide-binding domain-containing protein [K10914]
- ribD (CB0101_06245): bifunctional diaminohydroxyphosphoribosylaminopyrimidine deaminase/5-amino-6-(5-phosphoribosylamino)uracil reductase RibD [K11752; EC 3.5.4.26, 1.1.1.193]
- CB0101_13120: ABC transporter substrate-binding protein [K02035]
- CB0101_13125: ABC transporter permease [K02033]
- CB0101_13815: ABC transporter permease [K02034]
- CB0101_15045: ABC transporter ATP-binding protein [K02031]
- yidC (CB0101_13470): membrane protein insertase YidC [K03217]
- secE (CB0101_07325): preprotein translocase subunit SecE [K03073]
- secG (CB0101_06690): preprotein translocase subunit SecG [K03075]
- secY (CB0101_10750): preprotein translocase subunit SecY [K03076]
- secA (CB0101_08945): preprotein translocase subunit SecA [K03070; EC 7.4.2.8]
- ftsY (CB0101_08500): signal recognition particle-docking protein FtsY [K03110]
- CB0101_06075: signal recognition particle protein [K03106; EC 3.6.5.4]

This pathway is Quorum sensing - Synechococcus sp. CB0101.
KEGG pathway sync02024
Class: Cellular Processes > Cellular community - prokaryotes
